DNA strand Elongation

Organism: Oryza meyeriana var. granulata
Source: Plant Reactome R-OGR-9675823; GO: DNA strand elongation involved in DNA replication (GO:0006271)

Inferred computationally, by protein orthology, from the curated rice pathway; names of forms and residue numbers follow that pathway's proteins.

Parent pathway: Synthesis of DNA
Contains the pathways:
- Lagging strand synthesis
- Leading strand synthesis

Participating genes (sub-pathways included) (47): GrLcomp100092_c0_seq1, GrLcomp100092_c0_seq3, GrLcomp100092_c0_seq4, GrLcomp100786_c0_seq1, GrLcomp102533_c0_seq41, GrLcomp102533_c0_seq42, GrLcomp103167_c0_seq1, GrLcomp103388_c0_seq1, GrLcomp103388_c0_seq3, GrLcomp103889_c0_seq2, GrLcomp103979_c0_seq1, GrLcomp103979_c0_seq2, GrLcomp103979_c0_seq4, GrLcomp103979_c0_seq5, GrLcomp105967_c0_seq1, GrLcomp105967_c0_seq10, GrLcomp105967_c0_seq2, GrLcomp105967_c0_seq3, GrLcomp105967_c0_seq4, GrLcomp105967_c0_seq5, GrLcomp105967_c0_seq6, GrLcomp105967_c0_seq7, GrLcomp105967_c0_seq9, GrLcomp109441_c0_seq7, GrLcomp110104_c0_seq14, GrLcomp110104_c0_seq17, GrLcomp2412095_c0_seq1, GrLcomp29646_c0_seq1, GrLcomp3390546_c0_seq1, GrLcomp35189_c0_seq1, GrLcomp59201_c0_seq1, GrLcomp59201_c0_seq2, GrLcomp60615_c0_seq1, GrLcomp60837_c1_seq1, GrLcomp60860_c0_seq1, GrLcomp60876_c0_seq1, GrLcomp63045_c0_seq1, GrLcomp73621_c0_seq1, GrLcomp74689_c0_seq1, GrLcomp77662_c0_seq1, GrLcomp79391_c0_seq1, GrLcomp80593_c0_seq1, GrLcomp82902_c0_seq1, GrLcomp91366_c0_seq1, GrLcomp94660_c0_seq1, GrLcomp99812_c0_seq1, GrLcomp99812_c0_seq2